One subsystem of 7962 (GEMsforTrophicLevels), a genome-scale metabolic model of Cyprinus carpio: 93 reactions and 254 genes.

1. HMR_7654, EC 2.7.4.21
   5-pp-inspP5 + H2O → H+ + myo-inositol-hexakisphosphate + Pi  (nucleus)
   Genes: ENSCCRG00000002436 or ENSCCRG00000006846 or ENSCCRG00000017343 or ENSCCRG00000018832 or ENSCCRG00000019405 or ENSCCRG00000022225 or ENSCCRG00000027338 or ENSCCRG00000028431 or ENSCCRG00000047931 or ENSCCRG00000051335

2. HMR_8800, EC 2.7.1.151
   1D-myo-inositol-1,3,4,6-tetrakisphosphate + ATP → 1D-myo-inositol-1,3,4,5,6-pentakisphosphate + ADP + H+  (nucleus)
   Genes: ENSCCRG00000023648 or ENSCCRG00000050608

3. HMR_8836, EC 2.7.4.21
   1D-myo-inositol-bisdiphosphate-tetrakisphosphate + 2 H2O → 1D-myo-inositol-1,3,4,5,6-pentakisphosphate + H+ + Pi + PPi  (nucleus)
   Genes: ENSCCRG00000002436 or ENSCCRG00000006846 or ENSCCRG00000017343 or ENSCCRG00000018832 or ENSCCRG00000019405 or ENSCCRG00000022225 or ENSCCRG00000027338 or ENSCCRG00000028431 or ENSCCRG00000047931 or ENSCCRG00000051335

4. Phosphatidylinositol 4-Phosphate 3-Kinase, Endoplasmic Reticulum, EC 2.7.1.68
   ATP + 1-phosphatidyl-1D-myo-inositol-4-phosphate → ADP + H+ + 1-phosphatidyl-1D-myo-inositol-3,4-bisphosphate  (endoplasmic reticulum)
   Genes: LOC109064962 or ENSCCRG00000030739 or ENSCCRG00000038336
   Evidence: PMID 9830063

5. HMR_0663, EC 3.1.4.11
   H2O + PI pool → 1,2-diacylglycerol-LD-PI pool + H+ + inositol-1-phosphate  (cytosol)
   Genes: ENSCCRG00000001265 or LOC109053272 or ENSCCRG00000005178 or ENSCCRG00000006590 or ENSCCRG00000008216 or ENSCCRG00000008589 or ENSCCRG00000008644 or ENSCCRG00000010460 or ENSCCRG00000011708 or ENSCCRG00000012029 or ENSCCRG00000016599 or ENSCCRG00000017818 or ENSCCRG00000020460 or ENSCCRG00000022410 or ENSCCRG00000024359 or ENSCCRG00000025028 or ENSCCRG00000028054 or ENSCCRG00000028982 or ENSCCRG00000032138 or ENSCCRG00000032195 or ENSCCRG00000032248 or ENSCCRG00000033835 or ENSCCRG00000036344 or ENSCCRG00000036603 or ENSCCRG00000038331 or ENSCCRG00000038867 or ENSCCRG00000039484 or LOC109065353 or ENSCCRG00000039721 or ENSCCRG00000041263 or ENSCCRG00000043455 or ENSCCRG00000043625 or ENSCCRG00000044391 or ENSCCRG00000044966 or ENSCCRG00000046114 or ENSCCRG00000046427 or ENSCCRG00000046623 or ENSCCRG00000047719 or ENSCCRG00000048521 or ENSCCRG00000049713 or ENSCCRG00000050208 or ENSCCRG00000050209 or ENSCCRG00000051739
   Evidence: PMID 11509606, 7356635

6. HMR_4308, EC 5.5.1.4
   inositol-1-phosphate → glucose-6-phosphate  (cytosol)
   Genes: ENSCCRG00000026467 or ENSCCRG00000040609
   Evidence: PMID 12941308

7. HMR_6572, EC 5.5.1.4
   glucose-6-phosphate → 1D-myo-inositol-3-phosphate  (cytosol)
   Genes: ENSCCRG00000026467 or ENSCCRG00000040609

8. HMR_6571, EC 3.1.3.25
   1D-myo-inositol-3-phosphate + H2O → inositol + Pi  (cytosol)
   Genes: ENSCCRG00000030576

9. HMR_6539, EC 1.13.99.1
   inositol + O2 → glucuronate + H+ + H2O  (cytosol)
   Genes: miox
   Evidence: PMID 15504367, 2226462, 6822903

10. HMR_6540, EC 3.1.3.25
   H2O + inositol-1-phosphate → inositol + Pi  (cytosol)
   Genes: ENSCCRG00000030576
   Evidence: PMID 1319157, 2829849, 2906139, 2999094

11. HMR_6542, EC 2.7.1.137
   ATP + PI pool → 1-phosphatidyl-1D-myo-inositol-3-phosphate + ADP + H+  (cytosol)
   Genes: ENSCCRG00000001202 or ENSCCRG00000003273 or ENSCCRG00000028701 or ENSCCRG00000030938

12. HMR_6543, EC 3.1.3.64
   1-phosphatidyl-1D-myo-inositol-3-phosphate + H2O → PI pool + Pi  (cytosol)
   Genes: ENSCCRG00000004008 or ENSCCRG00000016387 or ENSCCRG00000023838 or ENSCCRG00000025942
   Evidence: PMID 7556092

13. HMR_6546, EC 2.7.1.67
   ATP + PI pool → 1-phosphatidyl-1D-myo-inositol-4-phosphate + ADP + H+  (cytosol)
   Genes: ENSCCRG00000012811 or ENSCCRG00000018497 or ENSCCRG00000021611 or ENSCCRG00000023875 or LOC109078748 or ENSCCRG00000029045 or ENSCCRG00000031717 or ENSCCRG00000038460 or ENSCCRG00000040303
   Evidence: PMID 7556092

14. HMR_6547, EC 3.1.3.-
   1-phosphatidyl-1D-myo-inositol-4-phosphate + H2O → PI pool + Pi  (cytosol)
   Genes: ENSCCRG00000000360 or ENSCCRG00000000673 or ENSCCRG00000001168 or ENSCCRG00000001654 or ENSCCRG00000001845 or ENSCCRG00000003038 or ENSCCRG00000003103 or ENSCCRG00000004352 or ENSCCRG00000004511 or ENSCCRG00000004860 or ENSCCRG00000005120 or ENSCCRG00000007652 or ENSCCRG00000007955 or ENSCCRG00000008712 or ENSCCRG00000009032 or plpp6 or ENSCCRG00000011103 or ENSCCRG00000011418 or ENSCCRG00000012746 or ENSCCRG00000012788 or LOC109101722 or ENSCCRG00000017025 or ENSCCRG00000017085 or ENSCCRG00000017308 or ENSCCRG00000018358 or ENSCCRG00000019030 or ENSCCRG00000020184 or ENSCCRG00000020921 or ENSCCRG00000022801 or ENSCCRG00000022986 or ENSCCRG00000024693 or ENSCCRG00000024943 or ENSCCRG00000026183 or ENSCCRG00000027017 or ENSCCRG00000027532 or ENSCCRG00000029418 or ENSCCRG00000031342 or ENSCCRG00000031465 or ENSCCRG00000032517 or ENSCCRG00000032580 or ENSCCRG00000034511 or sgpp1b or ENSCCRG00000036955 or ENSCCRG00000037050 or ENSCCRG00000037883 or ENSCCRG00000038360 or ENSCCRG00000041440 or ENSCCRG00000042222 or ENSCCRG00000045591 or ENSCCRG00000046375 or ENSCCRG00000046426 or ENSCCRG00000046996 or ENSCCRG00000047352 or ENSCCRG00000048847 or ENSCCRG00000049184 or ENSCCRG00000049187 or ENSCCRG00000049483 or LOC109074827
   Evidence: PMID 7556092

15. HMR_6579, EC 2.7.1.68
   ATP + PI pool → 1-phosphatidyl-1D-myo-inositol-5-phosphate + ADP + H+  (cytosol)
   Genes: ENSCCRG00000001116 or ENSCCRG00000001277 or ENSCCRG00000007066 or ENSCCRG00000009579 or ENSCCRG00000015429 or ENSCCRG00000021333 or ENSCCRG00000027636 or ENSCCRG00000034298 or ENSCCRG00000037725 or ENSCCRG00000040295 or ENSCCRG00000045930 or ENSCCRG00000050000
   Evidence: PMID 9211928, 10231032, 11493657, 10358929

16. HMR_6554, EC 2.7.1.149
   1-phosphatidyl-1D-myo-inositol-5-phosphate + ATP → ADP + H+ + phosphatidylinositol-4,5-bisphosphate  (cytosol)
   Genes: ENSCCRG00000010109 or ENSCCRG00000012193 or ENSCCRG00000012268 or ENSCCRG00000015633 or ENSCCRG00000030109 or pip4k2cb or ENSCCRG00000042958
   Evidence: PMID 9356448, 7567999, 11756679, 9295334, 7556092

17. HMR_6552, EC 3.1.3.36
   H2O + phosphatidylinositol-4,5-bisphosphate → 1-phosphatidyl-1D-myo-inositol-4-phosphate + Pi  (cytosol)
   Genes: ENSCCRG00000003526 or ENSCCRG00000015216 or ENSCCRG00000025632 or LOC109078005 or ENSCCRG00000035105 or ENSCCRG00000037910 or ENSCCRG00000042848 or ENSCCRG00000043071 or ENSCCRG00000044970 or ENSCCRG00000047051

18. HMR_6548, EC 2.7.1.154
   1-phosphatidyl-1D-myo-inositol-4-phosphate + ATP → 1-phosphatidyl-1D-myo-inositol-3,4-bisphosphate + ADP + H+  (cytosol)
   Genes: ((ENSCCRG00000035753 or ENSCCRG00000049304) and (LOC109064962 or ENSCCRG00000030739 or ENSCCRG00000038336)) or ENSCCRG00000020666 or ENSCCRG00000024450 or ENSCCRG00000033547

19. 1-Phosphatidyl-1D-Myo-Inositol-3, 4-Bisphosphate 4-Phosphohydrolase, EC 3.1.3.66
   1-phosphatidyl-1D-myo-inositol-3,4-bisphosphate + H2O → 1-phosphatidyl-1D-myo-inositol-3-phosphate + Pi  (cytosol)
   Genes: ENSCCRG00000000052 or ENSCCRG00000034683 or ENSCCRG00000038974 or ENSCCRG00000039191 or ENSCCRG00000052641

20. HMR_6544, EC 2.7.1.150
   1-phosphatidyl-1D-myo-inositol-3-phosphate + ATP → 1-phosphatidyl-myo-inositol-3,5-bisphosphate + ADP + H+  (cytosol)
   Genes: ENSCCRG00000021864 or ENSCCRG00000022396
   Evidence: PMID 9211928, 10231032, 11493657, 10358929

21. HMR 6545, EC 3.1.3.-
   1-phosphatidyl-myo-inositol-3,5-bisphosphate + H2O → 1-phosphatidyl-1D-myo-inositol-3-phosphate + Pi  (cytosol)
   Genes: ENSCCRG00000000360 or ENSCCRG00000000673 or ENSCCRG00000001168 or ENSCCRG00000001654 or ENSCCRG00000001845 or ENSCCRG00000003038 or ENSCCRG00000003103 or ENSCCRG00000004352 or ENSCCRG00000004511 or ENSCCRG00000004860 or ENSCCRG00000005120 or ENSCCRG00000007652 or ENSCCRG00000007955 or ENSCCRG00000008712 or ENSCCRG00000009032 or plpp6 or ENSCCRG00000011103 or ENSCCRG00000011418 or ENSCCRG00000012746 or ENSCCRG00000012788 or LOC109101722 or ENSCCRG00000017025 or ENSCCRG00000017085 or ENSCCRG00000017308 or ENSCCRG00000018358 or ENSCCRG00000019030 or ENSCCRG00000020184 or ENSCCRG00000020921 or ENSCCRG00000022801 or ENSCCRG00000022986 or ENSCCRG00000024693 or ENSCCRG00000024943 or ENSCCRG00000026183 or ENSCCRG00000027017 or ENSCCRG00000027532 or ENSCCRG00000028291 or ENSCCRG00000029418 or ENSCCRG00000031342 or ENSCCRG00000031465 or ENSCCRG00000032517 or ENSCCRG00000032580 or ENSCCRG00000034511 or sgpp1b or ENSCCRG00000036955 or ENSCCRG00000037050 or ENSCCRG00000037883 or ENSCCRG00000038360 or ENSCCRG00000041440 or ENSCCRG00000042222 or LOC109090383 or ENSCCRG00000045591 or ENSCCRG00000046375 or ENSCCRG00000046426 or ENSCCRG00000046996 or ENSCCRG00000047352 or ENSCCRG00000048847 or ENSCCRG00000049184 or ENSCCRG00000049187 or ENSCCRG00000049483 or LOC109074827

22. HMR_8813, EC 2.7.1.68
   1-phosphatidyl-1D-myo-inositol-3-phosphate + ATP → 1-phosphatidyl-1D-myo-inositol-3,4-bisphosphate + ADP + H+  (cytosol)
   Genes: ENSCCRG00000001116 or ENSCCRG00000001277 or ENSCCRG00000007066 or ENSCCRG00000009579 or ENSCCRG00000015429 or ENSCCRG00000021333 or ENSCCRG00000027636 or ENSCCRG00000034298 or ENSCCRG00000037725 or ENSCCRG00000040295 or ENSCCRG00000045930 or ENSCCRG00000050000

23. Phosphatidylinositol-3, 4, 5-Trisphosphate 3-Phosphatase, EC 3.1.3.67
   1-phosphatidyl-1D-myo-inositol-3,4-bisphosphate + H2O → 1-phosphatidyl-1D-myo-inositol-4-phosphate + Pi  (cytosol)
   Genes: ENSCCRG00000021786 or ENSCCRG00000027382 or ENSCCRG00000027860

24. HMR_6551, EC 2.7.1.68
   1-phosphatidyl-1D-myo-inositol-4-phosphate + ATP → ADP + H+ + phosphatidylinositol-4,5-bisphosphate  (cytosol)
   Genes: ENSCCRG00000001116 or ENSCCRG00000001277 or ENSCCRG00000007066 or ENSCCRG00000009579 or ENSCCRG00000015429 or ENSCCRG00000021333 or ENSCCRG00000027636 or ENSCCRG00000034298 or ENSCCRG00000037725 or ENSCCRG00000040295 or ENSCCRG00000045930 or ENSCCRG00000050000

25. HMR_6553, EC 3.1.3.78
   H2O + phosphatidylinositol-4,5-bisphosphate → 1-phosphatidyl-1D-myo-inositol-5-phosphate + Pi  (cytosol)
   Genes: ENSCCRG00000001224 or pip4p1a or ENSCCRG00000013902 or ENSCCRG00000015855 or ENSCCRG00000016012 or ENSCCRG00000018479 or ENSCCRG00000041175 or ENSCCRG00000043867 or ENSCCRG00000050043

26. Phosphatidylinositol-3, 4, 5-Trisphosphate 3-Phosphatase, EC 3.1.3.67
   1-phosphatidyl-1D-myo-inositol-5-phosphate + H2O → PI pool + Pi  (cytosol)
   Genes: ENSCCRG00000021786 or ENSCCRG00000027382 or ENSCCRG00000027860
   Evidence: PMID 7556092, 9367831

27. HMR_6587, EC 2.7.1.137
   1-phosphatidyl-1D-myo-inositol-5-phosphate + ATP → 1-phosphatidyl-myo-inositol-3,5-bisphosphate + ADP + H+  (cytosol)
   Genes: ENSCCRG00000001202 or ENSCCRG00000003273 or ENSCCRG00000028701 or ENSCCRG00000030938
   Evidence: PMID 9211928, 9043658, 11493657, 10358929

28. HMR_8824, EC 2.7.1.137
   1-phosphatidyl-1D-myo-inositol-5-phosphate + ATP → ADP + H+ + phosphatidylinositol-3,5-bisphosphate  (cytosol)
   Genes: ENSCCRG00000001202 or ENSCCRG00000003273 or ENSCCRG00000028701 or ENSCCRG00000030938

29. HMR_6591, EC 3.1.3.-
   H2O + phosphatidylinositol-3,5-bisphosphate → 1-phosphatidyl-1D-myo-inositol-5-phosphate + Pi  (cytosol)
   Genes: ENSCCRG00000000360 or ENSCCRG00000000673 or ENSCCRG00000001168 or ENSCCRG00000001654 or ENSCCRG00000001845 or ENSCCRG00000003038 or ENSCCRG00000003103 or ENSCCRG00000004352 or ENSCCRG00000004511 or ENSCCRG00000004860 or ENSCCRG00000005120 or ENSCCRG00000007652 or ENSCCRG00000007955 or ENSCCRG00000008712 or ENSCCRG00000009032 or plpp6 or ENSCCRG00000011103 or ENSCCRG00000011418 or ENSCCRG00000012746 or ENSCCRG00000012788 or LOC109101722 or ENSCCRG00000017025 or ENSCCRG00000017085 or ENSCCRG00000017308 or ENSCCRG00000018358 or ENSCCRG00000019030 or ENSCCRG00000020184 or ENSCCRG00000020921 or ENSCCRG00000022801 or ENSCCRG00000022986 or ENSCCRG00000024693 or ENSCCRG00000024943 or ENSCCRG00000026183 or ENSCCRG00000027017 or ENSCCRG00000027532 or ENSCCRG00000029418 or ENSCCRG00000031342 or ENSCCRG00000031465 or ENSCCRG00000032517 or ENSCCRG00000032580 or ENSCCRG00000034511 or sgpp1b or ENSCCRG00000036955 or ENSCCRG00000037050 or ENSCCRG00000037883 or ENSCCRG00000038360 or ENSCCRG00000041440 or ENSCCRG00000042222 or ENSCCRG00000045591 or ENSCCRG00000046375 or ENSCCRG00000046426 or ENSCCRG00000046996 or ENSCCRG00000047352 or ENSCCRG00000048847 or ENSCCRG00000049184 or ENSCCRG00000049187 or ENSCCRG00000049483 or LOC109074827
   Evidence: PMID 7556092

30. 1-Phosphatidylinositol-4-Phosphate 5-Kinase, EC 2.7.1.68
   ATP + phosphatidylinositol-3,5-bisphosphate → ADP + H+ + phosphatidylinositol-3,4,5-trisphosphate  (cytosol)
   Genes: ENSCCRG00000001116 or ENSCCRG00000001277 or ENSCCRG00000007066 or ENSCCRG00000009579 or ENSCCRG00000015429 or ENSCCRG00000021333 or ENSCCRG00000027636 or ENSCCRG00000034298 or ENSCCRG00000037725 or ENSCCRG00000040295 or ENSCCRG00000045930 or ENSCCRG00000050000
   Evidence: PMID 9211928, 10231032, 11493657, 10358929

31. HMR_6556, EC 3.1.3.67
   H2O + phosphatidylinositol-3,4,5-trisphosphate → phosphatidylinositol-4,5-bisphosphate + Pi  (cytosol)
   Genes: ENSCCRG00000021786 or ENSCCRG00000027382 or ENSCCRG00000027860

32. HMR_6555, EC 2.7.1.153
   ATP + phosphatidylinositol-4,5-bisphosphate → ADP + H+ + phosphatidylinositol-3,4,5-trisphosphate  (cytosol)
   Genes: ((LOC109098872 or ENSCCRG00000020839 or ENSCCRG00000028889) and (ENSCCRG00000021143 or ENSCCRG00000027303 or LOC109087913)) or ENSCCRG00000003124 or ENSCCRG00000013431 or ENSCCRG00000013729 or ENSCCRG00000015290 or ENSCCRG00000015337 or ENSCCRG00000017086 or ENSCCRG00000022022 or ENSCCRG00000023794 or ENSCCRG00000024450 or ENSCCRG00000024453 or ENSCCRG00000033481 or ENSCCRG00000033547 or ENSCCRG00000033608 or ENSCCRG00000041653 or pik3cb or pik3r3b or ENSCCRG00000048689 or ENSCCRG00000052151

33. HMR_6557, EC 3.1.3.-
   H2O + phosphatidylinositol-3,4,5-trisphosphate → 1-phosphatidyl-1D-myo-inositol-3,4-bisphosphate + Pi  (cytosol)
   Genes: ENSCCRG00000000360 or ENSCCRG00000000673 or ENSCCRG00000001168 or ENSCCRG00000001654 or ENSCCRG00000001845 or ENSCCRG00000003038 or ENSCCRG00000003103 or ENSCCRG00000004352 or ENSCCRG00000004511 or ENSCCRG00000004860 or ENSCCRG00000005120 or ENSCCRG00000007652 or ENSCCRG00000007955 or ENSCCRG00000008712 or ENSCCRG00000009032 or plpp6 or ENSCCRG00000011103 or ENSCCRG00000011418 or ENSCCRG00000012746 or ENSCCRG00000012788 or LOC109101722 or ENSCCRG00000017025 or ENSCCRG00000017085 or ENSCCRG00000017308 or ENSCCRG00000018358 or ENSCCRG00000019030 or ENSCCRG00000020184 or ENSCCRG00000020921 or ENSCCRG00000022801 or ENSCCRG00000022986 or ENSCCRG00000024693 or ENSCCRG00000024943 or ENSCCRG00000026183 or ENSCCRG00000027017 or ENSCCRG00000027532 or ENSCCRG00000028291 or ENSCCRG00000029418 or ENSCCRG00000031342 or ENSCCRG00000031465 or ENSCCRG00000032517 or ENSCCRG00000032580 or ENSCCRG00000034511 or sgpp1b or ENSCCRG00000036955 or ENSCCRG00000037050 or ENSCCRG00000037883 or ENSCCRG00000038360 or ENSCCRG00000041440 or ENSCCRG00000042222 or LOC109090383 or ENSCCRG00000045591 or ENSCCRG00000046375 or ENSCCRG00000046426 or ENSCCRG00000046996 or ENSCCRG00000047352 or ENSCCRG00000048847 or ENSCCRG00000049184 or ENSCCRG00000049187 or ENSCCRG00000049483 or LOC109074827
   Evidence: PMID 7556092

34. HMR_6592, EC 2.7.1.68
   1-phosphatidyl-1D-myo-inositol-3,4-bisphosphate + ATP → ADP + H+ + phosphatidylinositol-3,4,5-trisphosphate  (cytosol)
   Genes: ENSCCRG00000001116 or ENSCCRG00000001277 or ENSCCRG00000007066 or ENSCCRG00000009579 or ENSCCRG00000015429 or ENSCCRG00000021333 or ENSCCRG00000027636 or ENSCCRG00000034298 or ENSCCRG00000037725 or ENSCCRG00000040295 or ENSCCRG00000045930 or ENSCCRG00000050000
   Evidence: PMID 9211928, 10231032, 11493657, 10358929

35. Phosphatidylinositol-3, 4, 5-Trisphosphate 3-Phosphatase, EC 3.1.3.67
   H2O + phosphatidylinositol-3,4,5-trisphosphate → phosphatidylinositol-3,5-bisphosphate + Pi  (cytosol)
   Genes: ENSCCRG00000021786 or ENSCCRG00000027382 or ENSCCRG00000027860
   Evidence: PMID 7556092

36. HMR_6559, EC 3.1.4.11
   H2O + phosphatidylinositol-4,5-bisphosphate → 1,2-diacylglycerol-LD-PI pool + D-myo-inositol-1,4,5-trisphosphate + H+  (cytosol)
   Genes: ENSCCRG00000001265 or LOC109053272 or ENSCCRG00000005178 or ENSCCRG00000006590 or ENSCCRG00000008216 or ENSCCRG00000008589 or ENSCCRG00000008644 or ENSCCRG00000010460 or ENSCCRG00000011708 or ENSCCRG00000012029 or ENSCCRG00000016599 or ENSCCRG00000017818 or ENSCCRG00000020460 or ENSCCRG00000022410 or ENSCCRG00000024359 or ENSCCRG00000025028 or ENSCCRG00000028054 or ENSCCRG00000028982 or ENSCCRG00000032138 or ENSCCRG00000032195 or ENSCCRG00000032248 or ENSCCRG00000033835 or ENSCCRG00000036344 or ENSCCRG00000036603 or ENSCCRG00000038331 or ENSCCRG00000038867 or ENSCCRG00000039484 or LOC109065353 or ENSCCRG00000039721 or ENSCCRG00000041263 or ENSCCRG00000043455 or ENSCCRG00000043625 or ENSCCRG00000044391 or ENSCCRG00000044966 or ENSCCRG00000046114 or ENSCCRG00000046427 or ENSCCRG00000046623 or ENSCCRG00000047719 or ENSCCRG00000048521 or ENSCCRG00000049713 or ENSCCRG00000050208 or ENSCCRG00000050209 or ENSCCRG00000051739

37. HMR_6560, EC 3.1.3.56
   D-myo-inositol-1,4,5-trisphosphate + H2O → 1D-myo-inositol-1,4-bisphosphate + Pi  (cytosol)
   Genes: ENSCCRG00000002768 or ENSCCRG00000012753 or ENSCCRG00000022447 or ENSCCRG00000028350 or ENSCCRG00000029594 or ENSCCRG00000037539 or ENSCCRG00000038374 or ENSCCRG00000044379 or ENSCCRG00000051490

38. HMR_6561, EC 3.1.3.57
   1D-myo-inositol-1,4-bisphosphate + H2O → 1D-myo-inositol-4-phosphate + Pi  (cytosol)
   Genes: ENSCCRG00000009550 or ENSCCRG00000012534 or ENSCCRG00000027107 or ENSCCRG00000035876 or ENSCCRG00000035877

39. HMR_6562, EC 3.1.3.25
   1D-myo-inositol-4-phosphate + H2O → inositol + Pi  (cytosol)
   Genes: ENSCCRG00000030576

40. HMR_8806
   1D-myo-inositol-1,4-bisphosphate + H2O → inositol-1-phosphate + Pi  (cytosol)

41. HMR_6563, EC 2.7.1.127
   ATP + D-myo-inositol-1,4,5-trisphosphate → 1D-myo-inositol-1,3,4,5-tetrakisphosphate + ADP + H+  (cytosol)
   Genes: ENSCCRG00000004719 or ENSCCRG00000011802 or ENSCCRG00000032811 or ENSCCRG00000039381 or ENSCCRG00000039475 or LOC109089020

42. HMR_6564, EC 3.1.3.62
   1D-myo-inositol-1,3,4,5-tetrakisphosphate + H2O → D-myo-inositol-1,4,5-trisphosphate + Pi  (cytosol)
   Genes: ENSCCRG00000024889 or ENSCCRG00000027318 or LOC109108025

43. HMR_6573, EC 2.7.1.151
   ATP + D-myo-inositol-1,4,5-trisphosphate → 1D-myo-inositol-1,4,5,6-tetrakisphosphate + ADP + H+  (cytosol)
   Genes: ENSCCRG00000023648 or ENSCCRG00000050608

44. HMR_6574, EC 2.7.1.151
   1D-myo-inositol-1,4,5,6-tetrakisphosphate + ATP → 1D-myo-inositol-1,3,4,5,6-pentakisphosphate + ADP + H+  (cytosol)
   Genes: ENSCCRG00000023648 or ENSCCRG00000050608

45. HMR_6575, EC 2.7.1.134
   1D-myo-inositol-1,3,4,5,6-pentakisphosphate + ADP + H+ ⇌ 1D-myo-inositol-3,4,5,6-tetrakisphosphate + ATP  (cytosol)
   Genes: ENSCCRG00000005022 or ENSCCRG00000010587 or ENSCCRG00000011597 or ENSCCRG00000050064 or ENSCCRG00000050072

46. HMR_6576, EC 2.7.1.158
   1D-myo-inositol-1,3,4,5,6-pentakisphosphate + ATP → ADP + H+ + myo-inositol-hexakisphosphate  (cytosol)
   Genes: ENSCCRG00000000860 or ENSCCRG00000011379

47. HMR_7652, EC 2.7.4.21
   ATP + myo-inositol-hexakisphosphate → 5-pp-inspP5 + ADP  (cytosol)
   Genes: ENSCCRG00000002436 or ENSCCRG00000006846 or ENSCCRG00000017343 or ENSCCRG00000018832 or ENSCCRG00000019405 or ENSCCRG00000022225 or ENSCCRG00000027338 or ENSCCRG00000028431 or ENSCCRG00000047931 or ENSCCRG00000051335

48. HMR_7655, EC 3.6.1.52
   5-pp-inspP5 + H2O → H+ + myo-inositol-hexakisphosphate + Pi  (cytosol)
   Genes: LOC109108373 or ENSCCRG00000003130 or ENSCCRG00000011052 or ENSCCRG00000020546 or ENSCCRG00000041003 or ENSCCRG00000041168 or ENSCCRG00000052228

49. HMR_7656, EC 2.7.4.24
   5-pp-inspP5 + ATP → 1D-myo-inositol-bisdiphosphate-tetrakisphosphate + ADP  (cytosol)
   Genes: ENSCCRG00000002436 or ENSCCRG00000017343 or ENSCCRG00000018832 or ENSCCRG00000019405 or ENSCCRG00000022225 or ENSCCRG00000027338 or ENSCCRG00000051335

50. HMR_8835, EC 2.7.4.21
   1D-myo-inositol-bisdiphosphate-tetrakisphosphate + 2 H2O → 1D-myo-inositol-1,3,4,5,6-pentakisphosphate + H+ + Pi + PPi  (cytosol)
   Genes: ENSCCRG00000002436 or ENSCCRG00000006846 or ENSCCRG00000017343 or ENSCCRG00000018832 or ENSCCRG00000019405 or ENSCCRG00000022225 or ENSCCRG00000027338 or ENSCCRG00000028431 or ENSCCRG00000047931 or ENSCCRG00000051335

51. HMR_10067
   1D-myo-inositol-1,3,4,5,6-pentakisphosphate + H2O → 1D-myo-inositol-1,4,5,6-tetrakisphosphate + Pi  (cytosol)
   Genes: ENSCCRG00000023648 or ENSCCRG00000050608

52. HMR_10068
   1D-myo-inositol-1,4,5,6-tetrakisphosphate + H2O → D-myo-inositol-1,4,5-trisphosphate + Pi  (cytosol)

53. HMR_6565, EC 3.1.3.56, 3.1.3.86
   1D-myo-inositol-1,3,4,5-tetrakisphosphate + H2O → 1D-myo-inositol-1,3,4-trisphosphate + Pi  (cytosol)
   Genes: ENSCCRG00000002768 or ENSCCRG00000009810 or ENSCCRG00000012753 or ENSCCRG00000022447 or ENSCCRG00000028350 or ENSCCRG00000029594 or ENSCCRG00000030266 or ENSCCRG00000030619 or ENSCCRG00000037539 or ENSCCRG00000038374 or ENSCCRG00000044379 or ENSCCRG00000051490

54. HMR_6566, EC 2.7.1.159
   1D-myo-inositol-1,3,4-trisphosphate + ATP → 1D-myo-inositol-1,3,4,5-tetrakisphosphate + ADP + H+  (cytosol)
   Genes: ENSCCRG00000005022 or ENSCCRG00000010587 or ENSCCRG00000011597 or ENSCCRG00000050064 or ENSCCRG00000050072

55. HMR_6567, EC 2.7.1.159
   1D-myo-inositol-1,3,4-trisphosphate + ATP → 1D-myo-inositol-1,3,4,6-tetrakisphosphate + ADP + H+  (cytosol)
   Genes: ENSCCRG00000005022 or ENSCCRG00000010587 or ENSCCRG00000011597 or ENSCCRG00000050064 or ENSCCRG00000050072

56. HMR_6568, EC 2.7.1.140
   1D-myo-inositol-1,3,4,6-tetrakisphosphate + ATP → 1D-myo-inositol-1,3,4,5,6-pentakisphosphate + ADP + H+  (cytosol)
   Genes: ENSCCRG00000023648 or ENSCCRG00000050608

57. HMR_6569, EC 3.1.3.57
   1D-myo-inositol-1,3,4-trisphosphate + H2O → 1D-myo-inositol-3,4-bisphosphate + Pi  (cytosol)
   Genes: ENSCCRG00000009550 or ENSCCRG00000012534 or ENSCCRG00000027107 or ENSCCRG00000035876 or ENSCCRG00000035877

58. HMR_6570, EC 3.1.3.66
   1D-myo-inositol-3,4-bisphosphate + H2O → 1D-myo-inositol-3-phosphate + Pi  (cytosol)
   Genes: ENSCCRG00000000052 or ENSCCRG00000034683 or ENSCCRG00000038974 or ENSCCRG00000039191 or ENSCCRG00000052641

59. HMR_8801
   1D-myo-inositol-1,3,4-trisphosphate + H2O → inositol-1,3-bisphosphate + Pi  (cytosol)

60. HMR_8802
   H2O + inositol-1,3-bisphosphate → inositol-1-phosphate + Pi  (cytosol)
   Genes: ENSCCRG00000004008 or ENSCCRG00000016387

61. HMR_8822, EC 3.1.4.11
   1-phosphatidyl-1D-myo-inositol-4-phosphate + H2O → 1,2-diacylglycerol-LD-PI pool + 1D-myo-inositol-1,4-bisphosphate + H+  (cytosol)
   Genes: ENSCCRG00000001265 or LOC109053272 or ENSCCRG00000005178 or ENSCCRG00000006590 or ENSCCRG00000008216 or ENSCCRG00000008589 or ENSCCRG00000008644 or ENSCCRG00000010460 or ENSCCRG00000011708 or ENSCCRG00000012029 or ENSCCRG00000016599 or ENSCCRG00000017818 or ENSCCRG00000020460 or ENSCCRG00000022410 or ENSCCRG00000024359 or ENSCCRG00000025028 or ENSCCRG00000028054 or ENSCCRG00000028982 or ENSCCRG00000032138 or ENSCCRG00000032195 or ENSCCRG00000032248 or ENSCCRG00000033835 or ENSCCRG00000036344 or ENSCCRG00000036603 or ENSCCRG00000038331 or ENSCCRG00000038867 or ENSCCRG00000039484 or LOC109065353 or ENSCCRG00000039721 or ENSCCRG00000041263 or ENSCCRG00000043455 or ENSCCRG00000043625 or ENSCCRG00000044391 or ENSCCRG00000044966 or ENSCCRG00000046114 or ENSCCRG00000046427 or ENSCCRG00000046623 or ENSCCRG00000047719 or ENSCCRG00000048521 or ENSCCRG00000049713 or ENSCCRG00000050208 or ENSCCRG00000050209 or ENSCCRG00000051739

62. HMR_8815, EC 2.7.1.68
   1-phosphatidyl-1D-myo-inositol-3-phosphate + ATP → ADP + H+ + phosphatidylinositol-3,5-bisphosphate  (cytosol)
   Genes: ENSCCRG00000001116 or ENSCCRG00000001277 or ENSCCRG00000007066 or ENSCCRG00000009579 or ENSCCRG00000015429 or ENSCCRG00000021333 or ENSCCRG00000027636 or ENSCCRG00000034298 or ENSCCRG00000037725 or ENSCCRG00000040295 or ENSCCRG00000045930 or ENSCCRG00000050000

63. 1-Phosphatidylinositol-4-Phosphate 5-Kinase, EC 2.7.1.68
   ATP + PI pool → 1-phosphatidyl-1D-myo-inositol-5-phosphate + ADP + H+  (Golgi apparatus)
   Genes: ENSCCRG00000001116 or ENSCCRG00000001277 or ENSCCRG00000007066 or ENSCCRG00000009579 or ENSCCRG00000015429 or ENSCCRG00000021333 or ENSCCRG00000027636 or ENSCCRG00000034298 or ENSCCRG00000037725 or ENSCCRG00000040295 or ENSCCRG00000045930 or ENSCCRG00000050000
   Evidence: PMID 9211928, 10231032, 11493657, 10358929

64. Phosphatidylinositol-3, 4, 5-Trisphosphate 3-Phosphatase, EC 3.1.3.67
   1-phosphatidyl-1D-myo-inositol-5-phosphate + H2O → PI pool + Pi  (Golgi apparatus)
   Genes: ENSCCRG00000021786 or ENSCCRG00000027382 or ENSCCRG00000027860
   Evidence: PMID 7556092, 9367831

65. HMR_6588, EC 2.7.1.137
   1-phosphatidyl-1D-myo-inositol-5-phosphate + ATP → 1-phosphatidyl-myo-inositol-3,5-bisphosphate + ADP + H+  (Golgi apparatus)
   Genes: ENSCCRG00000001202 or ENSCCRG00000003273 or ENSCCRG00000028701 or ENSCCRG00000030938
   Evidence: PMID 9211928, 9043658, 11493657, 10358929

66. HMR_6581, EC 2.7.1.68
   ATP + PI pool → 1-phosphatidyl-1D-myo-inositol-5-phosphate + ADP + H+  (endoplasmic reticulum)
   Genes: ENSCCRG00000001116 or ENSCCRG00000001277 or ENSCCRG00000007066 or ENSCCRG00000009579 or ENSCCRG00000015429 or ENSCCRG00000021333 or ENSCCRG00000027636 or ENSCCRG00000034298 or ENSCCRG00000037725 or ENSCCRG00000040295 or ENSCCRG00000045930 or ENSCCRG00000050000
   Evidence: PMID 9211928, 10231032, 11493657, 10358929

67. HMR_6585, EC 3.1.3.67
   1-phosphatidyl-1D-myo-inositol-5-phosphate + H2O → PI pool + Pi  (endoplasmic reticulum)
   Genes: ENSCCRG00000021786 or ENSCCRG00000027382 or ENSCCRG00000027860
   Evidence: PMID 7556092, 9367831

68. HMR_8827, EC 2.7.1.154
   ATP + PI pool → 1-phosphatidyl-1D-myo-inositol-3-phosphate + ADP + H+  (endoplasmic reticulum)
   Genes: ((ENSCCRG00000035753 or ENSCCRG00000049304) and (LOC109064962 or ENSCCRG00000030739 or ENSCCRG00000038336)) or ENSCCRG00000020666

69. HMR_6589, EC 2.7.1.137
   1-phosphatidyl-1D-myo-inositol-5-phosphate + ATP → 1-phosphatidyl-myo-inositol-3,5-bisphosphate + ADP + H+  (endoplasmic reticulum)
   Genes: ENSCCRG00000001202 or ENSCCRG00000003273 or ENSCCRG00000028701 or ENSCCRG00000030938
   Evidence: PMID 9211928, 9043658, 11493657, 10358929

70. HMR_8825, EC 2.7.1.154
   1-phosphatidyl-1D-myo-inositol-5-phosphate + ATP → ADP + H+ + phosphatidylinositol-3,5-bisphosphate  (endoplasmic reticulum)
   Genes: ((ENSCCRG00000035753 or ENSCCRG00000049304) and (LOC109064962 or ENSCCRG00000030739 or ENSCCRG00000038336)) or ENSCCRG00000020666

71. HMR_8799, EC 2.7.1.151
   1D-myo-inositol-1,3,4,5-tetrakisphosphate + ATP → 1D-myo-inositol-1,3,4,5,6-pentakisphosphate + ADP + H+  (nucleus)
   Genes: ENSCCRG00000023648 or ENSCCRG00000050608

72. HMR_8803, EC 2.7.1.151
   1D-myo-inositol-1,4,5,6-tetrakisphosphate + ATP → 1D-myo-inositol-1,3,4,5,6-pentakisphosphate + ADP + H+  (nucleus)
   Genes: ENSCCRG00000023648 or ENSCCRG00000050608

73. HMR_8804, EC 2.7.1.151
   ATP + D-myo-inositol-1,4,5-trisphosphate → 1D-myo-inositol-1,4,5,6-tetrakisphosphate + ADP + H+  (nucleus)
   Genes: ENSCCRG00000023648 or ENSCCRG00000050608

74. HMR_8805, EC 2.7.1.151
   ATP + D-myo-inositol-1,4,5-trisphosphate → 1D-myo-inositol-1,3,4,5-tetrakisphosphate + ADP + H+  (nucleus)
   Genes: ENSCCRG00000023648 or ENSCCRG00000050608

75. HMR_8807, EC 3.1.3.67
   H2O + phosphatidylinositol-3,4,5-trisphosphate → phosphatidylinositol-4,5-bisphosphate + Pi  (nucleus)
   Genes: ENSCCRG00000027382 or ENSCCRG00000027860

76. HMR_8816
   ATP + phosphatidylinositol-4,5-bisphosphate → ADP + H+ + phosphatidylinositol-3,4,5-trisphosphate  (nucleus)
   Genes: ENSCCRG00000003124 or LOC109098872 or ENSCCRG00000013729 or ENSCCRG00000015290 or ENSCCRG00000020839 or ENSCCRG00000023794 or ENSCCRG00000028889 or ENSCCRG00000033481 or pik3cb or ENSCCRG00000048689 or ENSCCRG00000052151

77. HMR_8808
   H2O + phosphatidylinositol-3,4,5-trisphosphate → 1-phosphatidyl-1D-myo-inositol-3,4-bisphosphate + Pi  (nucleus)
   Genes: ENSCCRG00000009810 or ENSCCRG00000022801 or ENSCCRG00000030266 or ENSCCRG00000030619

78. HMR_8809
   1-phosphatidyl-1D-myo-inositol-3,4-bisphosphate + H2O → 1-phosphatidyl-1D-myo-inositol-4-phosphate + Pi  (nucleus)
   Genes: ENSCCRG00000004008 or ENSCCRG00000016387

79. HMR_8819
   1-phosphatidyl-1D-myo-inositol-4-phosphate + ATP → 1-phosphatidyl-1D-myo-inositol-3,4-bisphosphate + ADP + H+  (nucleus)
   Genes: ((ENSCCRG00000035753 or ENSCCRG00000049304) and (LOC109064962 or ENSCCRG00000030739 or ENSCCRG00000038336)) or ENSCCRG00000020666

80. HMR_8810
   1-phosphatidyl-1D-myo-inositol-3,4-bisphosphate + H2O → 1-phosphatidyl-1D-myo-inositol-3-phosphate + Pi  (nucleus)
   Genes: ENSCCRG00000000052 or ENSCCRG00000034683 or ENSCCRG00000038974 or ENSCCRG00000039191 or ENSCCRG00000052641

81. HMR_8812
   1-phosphatidyl-1D-myo-inositol-3-phosphate + H2O → PI pool + Pi  (nucleus)
   Genes: ENSCCRG00000004008 or ENSCCRG00000016387

82. HMR_8829
   ATP + PI pool → 1-phosphatidyl-1D-myo-inositol-3-phosphate + ADP + H+  (nucleus)
   Genes: ENSCCRG00000001202 or ENSCCRG00000003273 or ENSCCRG00000028701 or ENSCCRG00000030938

83. HMR_8814
   1-phosphatidyl-1D-myo-inositol-3-phosphate + ATP → 1-phosphatidyl-1D-myo-inositol-3,4-bisphosphate + ADP + H+  (nucleus)
   Genes: ENSCCRG00000001116 or ENSCCRG00000001277 or ENSCCRG00000007066 or ENSCCRG00000009579 or ENSCCRG00000015429 or ENSCCRG00000021333 or ENSCCRG00000027636 or ENSCCRG00000034298 or ENSCCRG00000037725 or ENSCCRG00000040295 or ENSCCRG00000045930 or ENSCCRG00000050000

84. HMR_8811
   1-phosphatidyl-1D-myo-inositol-3,4-bisphosphate + ATP → ADP + H+ + phosphatidylinositol-3,4,5-trisphosphate  (nucleus)
   Genes: ENSCCRG00000001116 or ENSCCRG00000001277 or ENSCCRG00000007066 or ENSCCRG00000009579 or ENSCCRG00000015429 or ENSCCRG00000021333 or ENSCCRG00000027636 or ENSCCRG00000034298 or ENSCCRG00000037725 or ENSCCRG00000040295 or ENSCCRG00000045930 or ENSCCRG00000050000

85. HMR_8830
   ATP + PI pool → 1-phosphatidyl-1D-myo-inositol-4-phosphate + ADP + H+  (nucleus)
   Genes: ENSCCRG00000012811 or ENSCCRG00000018497 or ENSCCRG00000021611 or ENSCCRG00000023875 or LOC109078748 or ENSCCRG00000029045 or ENSCCRG00000031717 or ENSCCRG00000038460 or ENSCCRG00000040303

86. HMR_8820
   1-phosphatidyl-1D-myo-inositol-4-phosphate + H2O → PI pool + Pi  (nucleus)

87. HMR_8831
   ATP + PI pool → 1-phosphatidyl-1D-myo-inositol-5-phosphate + ADP + H+  (nucleus)
   Genes: ENSCCRG00000001116 or ENSCCRG00000001277 or ENSCCRG00000007066 or ENSCCRG00000009579 or ENSCCRG00000015429 or ENSCCRG00000021333 or ENSCCRG00000027636 or ENSCCRG00000034298 or ENSCCRG00000037725 or ENSCCRG00000040295 or ENSCCRG00000045930 or ENSCCRG00000050000

88. HMR_8826
   1-phosphatidyl-1D-myo-inositol-5-phosphate + ATP → ADP + H+ + phosphatidylinositol-4,5-bisphosphate  (nucleus)
   Genes: ENSCCRG00000010109 or ENSCCRG00000012193 or ENSCCRG00000012268 or ENSCCRG00000015633 or ENSCCRG00000030109 or pip4k2cb or ENSCCRG00000042958

89. HMR_8817
   H2O + phosphatidylinositol-4,5-bisphosphate → 1-phosphatidyl-1D-myo-inositol-4-phosphate + Pi  (nucleus)
   Genes: ENSCCRG00000003526 or ENSCCRG00000015216 or ENSCCRG00000025632 or LOC109078005 or ENSCCRG00000035105 or ENSCCRG00000037910 or ENSCCRG00000042848 or ENSCCRG00000043071 or ENSCCRG00000044970 or ENSCCRG00000047051

90. HMR_8821
   1-phosphatidyl-1D-myo-inositol-4-phosphate + ATP → ADP + H+ + phosphatidylinositol-4,5-bisphosphate  (nucleus)
   Genes: ENSCCRG00000001116 or ENSCCRG00000001277 or ENSCCRG00000007066 or ENSCCRG00000009579 or ENSCCRG00000015429 or ENSCCRG00000021333 or ENSCCRG00000027636 or ENSCCRG00000034298 or ENSCCRG00000037725 or ENSCCRG00000040295 or ENSCCRG00000045930 or ENSCCRG00000050000

91. HMR_8818, EC 3.1.4.11
   H2O + phosphatidylinositol-4,5-bisphosphate → D-myo-inositol-1,4,5-trisphosphate + H+ + 1,2-diacylglycerol-LD-PI pool  (nucleus)
   Genes: ENSCCRG00000001265 or LOC109053272 or ENSCCRG00000006590 or ENSCCRG00000008644 or ENSCCRG00000010460 or ENSCCRG00000011708 or ENSCCRG00000012029 or ENSCCRG00000016599 or ENSCCRG00000017818 or ENSCCRG00000020460 or ENSCCRG00000022410 or ENSCCRG00000024359 or ENSCCRG00000025028 or ENSCCRG00000028054 or ENSCCRG00000032138 or ENSCCRG00000032195 or ENSCCRG00000032248 or ENSCCRG00000036344 or ENSCCRG00000038867 or LOC109065353 or ENSCCRG00000039721 or ENSCCRG00000041263 or ENSCCRG00000043455 or ENSCCRG00000043625 or ENSCCRG00000044391 or ENSCCRG00000044966 or ENSCCRG00000046427 or ENSCCRG00000047719 or ENSCCRG00000048521 or ENSCCRG00000049713 or ENSCCRG00000050208 or ENSCCRG00000050209 or ENSCCRG00000051739

92. HMR_8823, EC 3.1.4.11
   1-phosphatidyl-1D-myo-inositol-4-phosphate + H2O → 1D-myo-inositol-1,4-bisphosphate + H+ + 1,2-diacylglycerol-LD-PI pool  (nucleus)
   Genes: ENSCCRG00000006590 or ENSCCRG00000024359 or ENSCCRG00000044966 or ENSCCRG00000046427 or ENSCCRG00000050208

93. HMR_8833, EC 3.1.4.11
   H2O + PI pool → H+ + inositol-1-phosphate + 1,2-diacylglycerol-LD-PI pool  (nucleus)
   Genes: ENSCCRG00000006590 or ENSCCRG00000024359 or ENSCCRG00000044966 or ENSCCRG00000046427 or ENSCCRG00000050208

Subsystem: Inositol phosphate metabolism